Fatty acid biosynthesis in Streptomyces botrytidirepellens

Class: Lipid metabolism. Proteins placed by automatic annotation (unreviewed entries).

Member: beta-ketoacyl-[acyl-carrier-protein] synthase III (EC 2.3.1.180). Genes: fabH (EEJ42_46520, A0A3M8SJN0), fabH (EEJ42_39555, A0A3M8TI50), fabH (EEJ42_08105, A0A3M8WQK6)
  malonyl-[ACP] + acetyl-CoA + H(+) = 3-oxobutanoyl-[ACP] + CO2 + CoA [RHEA:12080]
Member: 3-oxoacyl-[acyl-carrier-protein] reductase (EC 1.1.1.100). Genes: fabG (EEJ42_25265, A0A3M8VNL1)
  a (3R)-hydroxyacyl-[ACP] + NADP(+) = a 3-oxoacyl-[ACP] + NADPH + H(+) [RHEA:17397]
Member: beta-ketoacyl-[acyl-carrier-protein] synthase I (EC 2.3.1.41); beta-ketoacyl-[acyl-carrier-protein] synthase II (EC 2.3.1.179). Genes: fabF (EEJ42_08115, A0A3M8WTU6)
  a fatty acyl-[ACP] + malonyl-[ACP] + H(+) = a 3-oxoacyl-[ACP] + holo-[ACP] + CO2 [RHEA:22836]
  (9Z)-hexadecenoyl-[ACP] + malonyl-[ACP] + H(+) = 3-oxo-(11Z)-octadecenoyl-[ACP] + holo-[ACP] + CO2 [RHEA:55040]
Other members. Genes: acpP (EEJ42_34240, A0A3M8UGD7), acpP (EEJ42_08110, A0A3M8WTW7), EEJ42_06370 (A0A3M8WXN5)
